Seita.4G257800 targets
Setaria italica, PlantRegMap

Method: promoter motif matches that lie in conserved elements or pass the FunTFBS conservation filter

Targets with a functional binding site (FunTFBS) (16):
Seita.3G098300, Seita.4G032600, Seita.4G123200, Seita.6G077800, Seita.6G121000, Seita.6G124100, Seita.6G163000, Seita.7G056700, Seita.7G074400, Seita.7G169900, Seita.8G072800, Seita.8G205200, Seita.9G003700, Seita.9G068400, Seita.9G331100, Seita.9G433200

Targets with a motif in a conserved element (102):
Seita.1G147300, Seita.2G036100, Seita.6G197800, Seita.4G186800, Seita.2G048300, Seita.9G055700, Seita.J015200, Seita.8G035600, Seita.8G002900, Seita.9G025100, Seita.6G116500, Seita.5G446800, Seita.8G012400, Seita.3G098100, Seita.9G288200, Seita.2G391500, Seita.1G330500, Seita.2G110600, Seita.1G136700, Seita.7G302700, Seita.2G083700, Seita.7G171500, Seita.5G313700, Seita.5G168000, Seita.5G407500,
Seita.1G319500, Seita.3G192200, Seita.9G459900, Seita.6G190000, Seita.4G174000, Seita.2G287900, Seita.9G114500, Seita.7G224800, Seita.5G342000, Seita.9G199700, Seita.3G163100, Seita.J013500, Seita.2G331000, Seita.7G021800, Seita.9G459800, Seita.7G077100, Seita.J013800, Seita.2G413300, Seita.J017800, Seita.3G112100, Seita.1G076900, Seita.1G080900, Seita.9G137700, Seita.3G133200, Seita.1G056700,
Seita.J016300, Seita.J020300, Seita.5G269400, Seita.4G265700, Seita.9G314900, Seita.7G102500, Seita.J015400, Seita.J007000, Seita.3G042800, Seita.3G059600, Seita.7G041800, Seita.J019800, Seita.5G237600, Seita.2G353600, Seita.5G460600, Seita.9G472600, Seita.5G102300, Seita.7G077800, Seita.8G003000, Seita.4G173900, Seita.9G410600, Seita.5G149400, Seita.3G381800, Seita.2G231000, Seita.7G160200,
Seita.5G273200, Seita.6G074400, Seita.9G149500, Seita.3G316000, Seita.5G028700, Seita.1G100900, Seita.8G106700, Seita.1G129600, Seita.7G194400, Seita.4G258300, Seita.2G259600, Seita.5G230300, Seita.4G237900, Seita.9G553500, Seita.3G132100, Seita.9G422700, Seita.5G356700, Seita.9G198000, Seita.3G145400, Seita.1G368600, Seita.2G029300, Seita.8G021900, Seita.7G160300, Seita.4G018200, Seita.6G000800,
Seita.9G498400, Seita.9G190400
